glutathione biosynthesis

Organism: Dioscorea rotundata
Source: DrotundataCyc enzyme list, placed on PMN pathways by enzyme name (computationally predicted pathway/genome database)

Steps:
1. L-glutamate + L-cysteine + ATP => γ-L-glutamyl-L-cysteine + ADP + phosphate + H+ (EC 6.3.2.2; GLUTCYSLIG-RXN)
   no enzyme is linked to this step in the database
2. glycine + γ-L-glutamyl-L-cysteine + ATP => glutathione + ADP + phosphate + H+ (EC 6.3.2.3; GLUTATHIONE-SYN-RXN)
   enzyme: glutathione synthetase, encoded by DRNTG_09812

Genes (1): DRNTG_09812

Identifier: GLUTATHIONESYN-PWY
Pathway class: Reductant Biosynthesis
Part of: γ-glutamyl cycle
Evidence in the reference record: experimental

Summary (from the reference record of this pathway):
General background: The tripeptide thiol glutathione (GSH; L-γ-glutamyl-L-cysteinylglycine) is ubiquitous in the vast majority of organisms. It is considered the most abundant low-molecular weight plant thiol reaching concentrations up to 2-3 mM in the cytoplasm [PMID 11489184]. In plants glutathione is linked to many processes, particularly to such involved in protection against a variety of environmental stresses [PMID 1530873]. Glutathione is an antioxidant that counteracts reactive oxygen species thus reducing oxidative stress. It is recognized as a major player in detoxifying xenobiotics [PMID 16665956] by forming less reactive or storage conjugates catalyzed by GHS S-transferases [PMID 15012285]. Glutathione has also been reported to detoxify air pollutants such as ozone and sulfur dioxide [PMID 16668420]. GHS is discussed as important storage form of reduced sulfur regulating inter-organ sulfur allocation and its biosynthesis seems to be coupled with the sulfate assimilation pathway (see sulfate reduction II (assimilatory)) [PMID 12481075]. Moreover, glutathione appears to act as signaling compound and its homeostasis is crucial for various pathways involved in cellular defense and sulfur metabolism [PMID 11997376]. Another main function of glutathione is to dispose supra-optimal concentrations of heavy metals such as cadmium that might affect enzyme functions and metabolic networks in plants. As a precursor for phytochelatin, the principal metal-binding agent in plants, glutathione is considered a vital component for the detoxification of heavy metals [PMID 16594069] [PMID 11402187]. About the pathway: The biosynthesis of glutathione is universally catalyzed in all organisms by two enzymes, glutamate-cysteine ligase [PMID 7937837] [PMID 15180996] regarded as the rate-limiting step of the pathway [PMID 1112810] and glutathione synthetase [PMID 8612643] [PMID 8914526] [PMID 15302873]. Those two steps comprise the conversion of L- glutamate, L-cysteine, glycine and 2 ATP to glutathione. The regulation of the plant enzymes is unlike those reported from other eucaryotes. For the glutamate-cysteine ligase a conformational change has been observed as means to modify enzyme activities in response to redox conditions. That differs from mammalian enzymes that regulate activity through a regulatory subunit of the enzyme [PMID 15180996].
